Methionine salvage pathway

Organism: Chenopodium quinoa
Source: Plant Reactome R-CQI-1119624; GO: L-methionine salvage (GO:0071267)

Inferred computationally, by protein orthology, from the curated rice pathway; names of forms and residue numbers follow that pathway's proteins.

Parent pathway: Amino acid metabolism

Steps, following the curated links (steps without a link are placed after those that make their inputs):

(1) Methionine adenosyltransferase
Inputs: L-Met + ATP + H2O
Outputs: AdoMet + Pi + PPi
Location: cytosol
Catalysed by: Homologues of S-adenosylmethionine synthetase (LOC_OS05G04510.1), methionine adenosyltransferase activity (EC 2.5.1.6)
Where:
  L-Met = L-methionine zwitterion
  AdoMet = S-adenosyl-L-methionine zwitterion
  Homologues of S-adenosylmethionine synthetase (LOC_OS05G04510.1) = any of AUR62024564, AUR62011730
Follows, from another pathway: 5-methyltetrahydropteroyltriglutamate--homocysteine S-methyltransferase (in S-adenosyl-L-methionine cycle)
Followed by: step 2

(2) 1-aminocyclopropane-1-carboxylate synthase
Inputs: AdoMet
Outputs: 5'-methylthioadenosine + 1-aminocyclopropane-1-carboxylate
Location: cytosol
Catalysed by: aminocyclopropane carboxylate synthetase, 1-aminocyclopropane-1-carboxylate synthase activity (EC 4.4.1.14)
Where:
  5'-methylthioadenosine = 5'-S-methyl-5'-thioadenosine
  1-aminocyclopropane-1-carboxylate = 1-aminocyclopropanecarboxylic acid
  aminocyclopropane carboxylate synthetase = any of Homologues of aminocyclopropane carboxylate synthase (LOC_OS04G48850.1), Homologues of aminocyclopropane carboxylase synthase (LOC_OS01G09700.1), Homologues of aminocyclopropane carboxylase synthase (LOC_OS03G51740.1)
  Homologues of aminocyclopropane carboxylate synthase (LOC_OS04G48850.1) = any of AUR62004409, LOC110731584
  Homologues of aminocyclopropane carboxylase synthase (LOC_OS01G09700.1) = any of LOC110716943, LOC110716696
  Homologues of aminocyclopropane carboxylase synthase (LOC_OS03G51740.1) = any of LOC110681722, LOC110685603
Followed by: step 3
Leads on, in another pathway, to: 1-aminocyclopropane-1-carboxylate oxidase (in Ethylene biosynthesis from methionine)

(3) Methylthioadenosine nucleosidase
Inputs: 5'-methylthioadenosine + H2O
Outputs: 5-methylthioribose + Ade
Location: cytosol
Catalysed by: LOC110739875, methylthioadenosine nucleosidase activity (EC 3.2.2.16)
Where:
  5-methylthioribose = S-methyl-5-thio-D-ribose
  Ade = adenine

(4) 5-methylthioribose-1-phosphate isomerase
Inputs: 5-methylthioribose-1-phosphate
Outputs: 5-methylthioribulose-1-phosphate
Location: cytosol
Catalysed by: Homologues of methylthioribose-1-phosphate isomerase (LOC_OS11G11050.1), S-methyl-5-thioribose-1-phosphate isomerase activity (EC 5.3.1.23)
Where:
  5-methylthioribose-1-phosphate = S-methyl-5-thio-alpha-D-ribose 1-phosphate
  5-methylthioribulose-1-phosphate = S-methyl-5-thio-D-ribulose 1-phosphate
  Homologues of methylthioribose-1-phosphate isomerase (LOC_OS11G11050.1) = any of LOC110722916, LOC110721795, LOC110715797, LOC110715893, LOC110722915, AUR62025269

Members (15): AUR62004409, AUR62011730, AUR62024564, AUR62025269, LOC110681722, LOC110685603, LOC110715797, LOC110715893, LOC110716696, LOC110716943, LOC110721795, LOC110722915, LOC110722916, LOC110731584, LOC110739875